Tartrate degradation in Bradyrhizobium uaiense

Class: Carbohydrate acid metabolism. Proteins placed by automatic annotation (unreviewed entries).

Sub-pathway: 2-hydroxy-3-oxosuccinate from L-tartrate
Step 1 of 1: D-malate dehydrogenase (decarboxylating) (EC 1.1.1.83); tartrate decarboxylase (EC 4.1.1.73); tartrate dehydrogenase (EC 1.1.1.93). Genes: FNJ47_35815 (A0A6P1BR80)
  (R)-malate + NAD(+) = pyruvate + CO2 + NADH [RHEA:18365]
  (2R,3R)-tartrate + H(+) = (R)-glycerate + CO2 [RHEA:13317]
  tartrate + NAD(+) = 2-hydroxy-3-oxosuccinate + NADH + H(+) [RHEA:18853]
  (2R,3R)-tartrate + NAD(+) = 2-hydroxy-3-oxosuccinate + NADH + H(+) [RHEA:15209]
  (2R,3S)-tartrate + NAD(+) = 2-hydroxy-3-oxosuccinate + NADH + H(+) [RHEA:16457]
Step 1 of 1: tartrate dehydrogenase (EC 1.1.1.93); D-malate dehydrogenase (decarboxylating) (EC 1.1.1.83); tartrate decarboxylase (EC 4.1.1.73). Genes: FNJ47_23625 (A0A6P1BJM1)
  tartrate + NAD(+) = 2-hydroxy-3-oxosuccinate + NADH + H(+) [RHEA:18853]
  (2R,3R)-tartrate + NAD(+) = 2-hydroxy-3-oxosuccinate + NADH + H(+) [RHEA:15209]
  (2R,3S)-tartrate + NAD(+) = 2-hydroxy-3-oxosuccinate + NADH + H(+) [RHEA:16457]
  (R)-malate + NAD(+) = pyruvate + CO2 + NADH [RHEA:18365]
  (2R,3R)-tartrate + H(+) = (R)-glycerate + CO2 [RHEA:13317]
